Organism: Oryza sativa Kitaake
Source: MapMan bin assignment (PLAZA 5.0)

Genes assigned to this bin (1):
- OsKitaake07g033800

MapMan bin: Photosynthesis > photophosphorylation > photosystem I > PS-I complex > component PsaK
Identifier: 1.1.4.2.11
Parent bin: Photosynthesis > photophosphorylation > photosystem I > PS-I complex
